Fatty acid biosynthesis in Thioclava dalianensis

Class: Lipid metabolism. Proteins placed by automatic annotation (unreviewed entries).

Member: enoyl-[acyl-carrier-protein] reductase (NADH) (EC 1.3.1.9). Genes: DL1_05060 (A0A074TC54), DL1_14090 (A0A074TGY7)
  a 2,3-saturated acyl-[ACP] + NAD(+) = a (2E)-enoyl-[ACP] + NADH + H(+) [RHEA:10240]
Member: beta-ketoacyl-[acyl-carrier-protein] synthase III (EC 2.3.1.180). Genes: fabH (DL1_04715, A0A074TK51)
  malonyl-[ACP] + acetyl-CoA + H(+) = 3-oxobutanoyl-[ACP] + CO2 + CoA [RHEA:12080]
Member: 3-hydroxyacyl-[acyl-carrier-protein] dehydratase (EC 4.2.1.59). Genes: DL1_14100 (A0A074TGU7)
  a (3R)-hydroxyacyl-[ACP] = a (2E)-enoyl-[ACP] + H2O [RHEA:13097]
Member: 3-oxoacyl-[acyl-carrier-protein] reductase (EC 1.1.1.100). Genes: DL1_01370 (A0A074TRW3)
  a (3R)-hydroxyacyl-[ACP] + NADP(+) = a 3-oxoacyl-[ACP] + NADPH + H(+) [RHEA:17397]
Member: beta-ketoacyl-[acyl-carrier-protein] synthase I (EC 2.3.1.41); beta-ketoacyl-[acyl-carrier-protein] synthase II (EC 2.3.1.179). Genes: DL1_01355 (A0A074TNE9)
  a fatty acyl-[ACP] + malonyl-[ACP] + H(+) = a 3-oxoacyl-[ACP] + holo-[ACP] + CO2 [RHEA:22836]
  (9Z)-hexadecenoyl-[ACP] + malonyl-[ACP] + H(+) = 3-oxo-(11Z)-octadecenoyl-[ACP] + holo-[ACP] + CO2 [RHEA:55040]
Other members. Genes: DL1_13755 (A0A074TGT5), acpP (DL1_01365, A0A074UAF4)
